One subsystem of AGORA2 Megasphaera elsdenii DSM 20460, a genome-scale metabolic model of Megasphaera elsdenii DSM 20460, version 2.01: 28 reactions and 31 genes.
Reactions are grouped by the subsystem they have in other AGORA2 strains.

1. 6-phospho-beta-glucosidase, EC 3.2.1.86
   H2O + Salicin 6-phosphate → 2-(Hydroxymethyl)phenol + D-Glucose 6-phosphate  (cytoplasm)
   Genes: g.28311.CDS.1159
   MetaNetX MNXR68225

2. alpha-D-Glucose 6-phosphate ketol-isomerase, EC 5.3.1.9
   D-Glucose 6-phosphate ⇌ beta-D-glucose 6-phosphate  (cytoplasm)
   Genes: g.28311.CDS.69
   MetaNetX MNXR69084

3. beta-D-Glucose 6-phosphate ketol-isomerase, EC 5.3.1.9
   beta-D-glucose 6-phosphate ⇌ D-Fructose 6-phosphate  (cytoplasm)
   Genes: g.28311.CDS.69
   MetaNetX MNXR82946

4. Phosphofructokinase, EC 2.7.1.11
   ATP + D-Fructose 6-phosphate → ADP + D-Fructose 1,6-bisphosphate + H+  (cytoplasm)
   Genes: 907.4.146_22.peg
   MetaNetX MNXR102507

5. Fructose-Bisphosphate Aldolase, EC 4.1.2.13
   D-Fructose 1,6-bisphosphate ⇌ Dihydroxyacetone phosphate + Glyceraldehyde 3-phosphate  (cytoplasm)
   Genes: 907.4.124_5.peg
   Rhea 14732; KEGG R01068; MetaNetX MNXR99459

6. Triose-Phosphate Isomerase, EC 5.3.1.1
   Dihydroxyacetone phosphate ⇌ Glyceraldehyde 3-phosphate  (cytoplasm)
   Genes: 907.4.1230_45.peg
   KEGG R01015; MetaNetX MNXR104918

7. Glyceraldehyde-3-Phosphate Dehydrogenase, EC 1.2.1.12, 1.2.1.59
   Glyceraldehyde 3-phosphate + NAD+ + phosphate ⇌ 3-Phospho-D-glyceroyl phosphate + H+ + NADH  (cytoplasm)
   Genes: g.28311.CDS.1173
   Rhea 10303; KEGG R01061; MetaNetX MNXR100040

8. Phosphoglycerate Kinase, EC 2.7.2.3
   3-Phospho-D-glycerate + ATP ⇌ 3-Phospho-D-glyceroyl phosphate + ADP  (cytoplasm)
   Genes: 907.4.1229_30.peg
   Rhea 14804; KEGG R01512; MetaNetX MNXR102538

9. Fructose-Bisphosphatase, EC 3.1.3.11
   D-Fructose 1,6-bisphosphate + H2O → D-Fructose 6-phosphate + phosphate  (cytoplasm)
   Genes: 907.4.1125_9.peg or 907.4.1265_10.peg
   MetaNetX MNXR99465

10. Glucose-6-Phosphate Isomerase, EC 5.3.1.9
   D-Glucose 6-phosphate ⇌ D-Fructose 6-phosphate  (cytoplasm)
   Genes: 907.4.562_27.peg
   MetaNetX MNXR102535

11. Phosphoglucomutase, EC 5.4.2.2, 5.4.2.5, 5.4.2.8
   D-Glucose 1-phosphate ⇌ D-Glucose 6-phosphate  (cytoplasm)
   Genes: g.28311.CDS.614
   KEGG R08639; MetaNetX MNXR102548

12. Salicin 6 phosphate glucohydrolase, EC 3.2.1.86
   H2O + Salicin 6-phosphate → 2-(Hydroxymethyl)phenol + beta-D-glucose 6-phosphate  (cytoplasm)
   Genes: g.28311.CDS.1159
   MetaNetX MNXR54928

13. Arbutin 6-phosphate glucohydrolase, EC 3.2.1.86
   Arbutin 6-phosphate + H2O → D-Glucose 6-phosphate + Hydroquinone  (cytoplasm)
   Genes: g.28311.CDS.1159
   MetaNetX MNXR80352

14. Arbutin 6-phosphate glucohydrolase, EC 3.2.1.86
   Arbutin 6-phosphate + H2O → beta-D-glucose 6-phosphate + Hydroquinone  (cytoplasm)
   Genes: g.28311.CDS.1159
   MetaNetX MNXR79708

15. alcohol dehydrogenase (ethanol), EC 1.1.1.1, 1.1.1.71
   Ethanol + NAD+ ⇌ Acetaldehyde + H+ + NADH  (cytoplasm)
   Genes: g.28311.CDS.453 or g.28311.CDS.89 or g.28311.CDS.656
   Rhea 25293; KEGG R00754; MetaNetX MNXR95725

16. Aldehyde Dehydrogenase (Acetaldehyde, NAD), EC 1.2.1.3, 1.2.1.5
   Acetaldehyde + H2O + NAD+ → Acetate + 2 H+ + NADH  (cytoplasm)
   Genes: g.28311.CDS.388
   Rhea 25297; KEGG R00710; MetaNetX MNXR95749

17. 6-phospho-beta-glucosidase, EC 3.2.1.86
   6-Phospho-beta-D-glucosyl-(1,4)-D-glucose + H2O → D-Glucose 6-phosphate + D-glucose  (cytoplasm)
   Genes: g.28311.CDS.1159
   MetaNetX MNXR93692

18. Hexokinase (D-Glucose:ATP), EC 2.7.1.1, 2.7.1.2
   ATP + D-glucose → ADP + D-Glucose 6-phosphate + H+  (cytoplasm)
   Rhea 17828; KEGG R00299; MetaNetX MNXR100612

19. Enolase, EC 4.2.1.11
   D-Glycerate 2-phosphate ⇌ H2O + Phosphoenolpyruvate  (cytoplasm)
   Genes: 907.4.774_3.peg
   Rhea 10167; KEGG R00658; MetaNetX MNXR97932

20. Pyruvate Kinase, EC 2.7.1.40
   ADP + H+ + Phosphoenolpyruvate → ATP + Pyruvate  (cytoplasm)
   Genes: 907.4.1684_36.peg or 907.4.991_36.peg
   Rhea 18160; KEGG R00200; MetaNetX MNXR103371

21. L-Lactate Dehydrogenase, EC 1.1.1.27
   L-lactate + NAD+ ⇌ H+ + NADH + Pyruvate  (cytoplasm)
   Genes: g.28311.CDS.1645 or g.28311.CDS.1326 or g.28311.CDS.454 or g.28311.CDS.340
   Rhea 23447; KEGG R00703; MetaNetX MNXR101040

22. phosphoenolpyruvate synthase, EC 2.7.9.2
   ATP + H2O + Pyruvate → AMP + 2 H+ + Phosphoenolpyruvate + phosphate  (cytoplasm)
   Genes: g.28311.CDS.621
   MetaNetX MNXR4414

23. fructose-1-phosphate kinase, EC 2.7.1.56
   ATP + D-Fructose 1-phosphate → ADP + D-Fructose 1,6-bisphosphate + H+  (cytoplasm)
   Genes: unknown gene and g.28311.CDS.531
   MetaNetX MNXR2301

24. glucose-1-phosphate adenylyltransferase, EC 2.7.7.27
   ATP + D-Glucose 1-phosphate + H+ → ADP alpha-D-glucoside(2-) + Diphosphate  (cytoplasm)
   Genes: g.28311.CDS.519 and g.28311.CDS.390
   MetaNetX MNXR33815

25. pyruvate dehydrogenase (dihydrolipoamide dehydrogenase), EC 1.8.1.4
   dihydrolipoamide + NAD+ → H+ + lipoamide + NADH  (cytoplasm)
   Genes: g.28311.CDS.911
   MetaNetX MNXR55548

26. Phosphofructokinase, EC 2.7.1.11
   ATP + D-Tagatose 6-phosphate → ADP + H+ + D-Tagatose 1,6-biphosphate  (cytoplasm)
   Genes: g.28311.CDS.889 or (unknown gene and g.28311.CDS.531)
   MetaNetX MNXR4173

27. Phosphoglycerate Mutase, EC 5.4.2.1, 5.4.2.11, 5.4.2.12
   D-Glycerate 2-phosphate ⇌ 3-Phospho-D-glycerate  (cytoplasm)
   Genes: 907.4.1227_34.peg or 907.4.1263_33.peg or 907.4.1357_33.peg
   Rhea 15904; KEGG R01518; MetaNetX MNXR102547

28. D-Glyceraldehyde:NAD+ Oxidoreductase Ec:1.2.1.3
   D-Glyceraldehyde + H2O + NAD+ ⇌ D-glycerate + 2 H+ + NADH  (cytoplasm)
   Genes: g.28311.CDS.388
   MetaNetX MNXR2740

Genes: g.28311.CDS.1159, g.28311.CDS.453, g.28311.CDS.89, g.28311.CDS.656, g.28311.CDS.388, 907.4.774_3.peg, 907.4.124_5.peg, 907.4.1125_9.peg, 907.4.1265_10.peg, g.28311.CDS.531, g.28311.CDS.69, g.28311.CDS.1173, g.28311.CDS.519, g.28311.CDS.390, g.28311.CDS.1645, g.28311.CDS.1326, g.28311.CDS.454, g.28311.CDS.340, g.28311.CDS.911, 907.4.146_22.peg, g.28311.CDS.889, 907.4.562_27.peg, 907.4.1229_30.peg, 907.4.1227_34.peg, 907.4.1263_33.peg, 907.4.1357_33.peg, g.28311.CDS.614, g.28311.CDS.621, 907.4.1684_36.peg, 907.4.991_36.peg, 907.4.1230_45.peg

Subsystem: Glycolysis/gluconeogenesis